Flower development

Organism: Sorghum bicolor
Source: Plant Reactome R-SBI-9609102; GO: flower development (GO:0009908)

Inferred computationally, by protein orthology, from the curated rice pathway; names of forms and residue numbers follow that pathway's proteins.

Part of: Reproductive structure development

Steps (the source gives no order; links and order are inferred where one step's product is used by another):

Step 1: Formation of Hd3a:14-3-3protein heterotetramer
Inputs: 2 LOC110436948 + 2 LOC8069174
Outputs: Hd3a:GF14C heterotetramer
Takes place in: cytosol
Where:
  Hd3a:GF14C heterotetramer = complex of 2 LOC110436948, 2 LOC8069174
Next: step 2

Step 2: Translocation of Hd3a:14-3-3 protein heterotetramer
Inputs: Hd3a:GF14C heterotetramer
Outputs: Hd3a:GF14C heterotetramer
Takes place in: cytosol

Step 3: Translocation of FDML1:FDML2 heterodimer
Inputs: FDML1:FDML2 heterodimer
Outputs: FDML1:FDML2 heterodimer
Takes place in: cytosol
Where:
  FDML1:FDML2 heterodimer = complex of LOC8067844, Ghost homologue of FDML2

Step 4: Formation of MADS14:MADS15 heterodimer
Inputs: LOC8085925 + LOC8054531
Outputs: MADS14:MADS15 heterodimer
Takes place in: nucleoplasm
Where:
  MADS14:MADS15 heterodimer = complex of LOC8085925, LOC8054531

Participating genes (5): LOC110436948, LOC8054531, LOC8067844, LOC8069174, LOC8085925